EMBL GEMs Agromyces aureus AR33: 4 hydroxyphenylacetate catabolism
Organism: Agromyces aureus AR33
8 reactions and 7 genes.
The model file names no subsystems; reactions are grouped by the subsystem or pathway that their identifiers have in BiGG, VMH, KEGG or MetaCyc, so a group may be only a fragment of its pathway.

reaction | equation | compartment | EC | gene rule | PMID
4HOXPACMOF: 4 hydroxyphenylacetate 3 monooxygenase FADH2 | FADH2 + O2 + 4-Hydroxyphenylacetate → FAD + H2O + 3-4-Dihydroxyphenylacetate | cytosol | 1.14.14.9 | WP_067882486.1 | -
DHPDO: 3 4 dihydroxyphenylacetate 2 3 dioxygenase | O2 + 3-4-Dihydroxyphenylacetate → H+ + 2-Hydroxy-5-carboxymethylmuconate-Semialdehyde | cytosol | 1.13.11.15 | - | -
CMCMSAD: 4 carboxy 2 hydroxymuconate 6 semialdehyde dehydrogenase | H2O + NAD+ + 2-Hydroxy-5-carboxymethylmuconate-Semialdehyde → 2 H+ + NADH + 5-Carboxymethyl-2-hydroxymuconate | cytosol | 1.2.1.60 | WP_067874344.1 or WP_067878630.1 | -
CMHMI: 5 carboxymethyl 2 hydroxymuconate delta isomerase | 5-Carboxymethyl-2-hydroxymuconate → 5-Carboxy-2-oxohept-3-enedioate | cytosol | 5.3.3.10 | - | -
OPTCCL: 5 carboxy 2 oxohept 3 enedioate decarboxylation | H+ + 5-Carboxy-2-oxohept-3-enedioate → CO2 + 2-Hydroxyhepta-2-4-dienedioate | cytosol | - | WP_067875395.1 | -
2HH24DDH: 2hh24dd hydratase | H2O + 2-Hydroxyhepta-2-4-dienedioate → 4-Hydroxy-2-ketopimelate | cytosol | - | WP_067878621.1 | -
4H2KPILY: 4h2kpi Lyase | 4-Hydroxy-2-ketopimelate → Pyruvate + Succinic semialdehyde | cytosol | 4.1.2.52 | WP_067878624.1 | -
HPA3MO: 4 hydroxyphenylacetate 3 monooxygenase nadh | H+ + NADH + O2 + 4-Hydroxyphenylacetate → H2O + NAD+ + 3-4-Dihydroxyphenylacetate | cytosol | 1.14.14.9 | WP_067882486.1 or WP_084003768.1 | -

Genes: WP_067878621.1, WP_067878624.1, WP_067882486.1, WP_067874344.1, WP_067878630.1, WP_084003768.1, WP_067875395.1